Ubiquinone and other terpenoid-quinone biosynthesis - Halopseudomonas phragmitis
KEGG pathway ppha00130
Organism: Halopseudomonas phragmitis (Prokaryotes > Bacteria > other Gammaproteobacteria > Halopseudomonas)
Derived from the reference map by orthology, which does not show that the pathway is active here.
Class: Metabolism > Metabolism of cofactors and vitamins

Ubiquinone (UQ), also called coenzyme Q, and plastoquinone (PQ) are electron carriers in oxidative phosphorylation and photosynthesis, respectively. The quinoid nucleus of ubiquinone is derived from the shikimate pathway; 4-hydroxybenzoate is directly formed from chorismate in bacteria, while it can be formed from either chorismate or tyrosine in yeast. The following biosynthesis of terpenoid moiety involves reactions of prenylation, decarboxylation, and three hydroxylations alternating with three methylations. The order of these reactions are somewhat different between bacteria and yeast. Phylloquinone (vitamin K1), menaquinone (vitamin K2), and tocopherol (vitamin E) are fat-soluble vitamins. Phylloquinone is a compound present in all photosynthetic plants serving as a cofactor for photosystem I-mediated electron transport. Menaquinone is an obligatory component of the electron-transfer pathway in bacteria.

## Ubiquinone biosynthesis, prokaryotes, chorismate (+ polyprenyl-PP) => ubiquinol (module M00117, complete in this genome)
Step 1: Chorismate <=> 4-Hydroxybenzoate. 4-Hydroxybenzoate + Pyruvate <=> Chorismate (R01302, EC 4.1.3.40). Catalysed by chorismate lyase: BVH74_05150.
Step 2: 4-Hydroxybenzoate + all-trans-Polyprenyl diphosphate => 4-Hydroxy-3-polyprenylbenzoate. all-trans-Polyprenyl diphosphate + 4-Hydroxybenzoate <=> 4-Hydroxy-3-polyprenylbenzoate + Diphosphate (R05000, EC 2.5.1.39). Catalysed by 4-hydroxybenzoate polyprenyltransferase: BVH74_05145.
Step 3: 4-Hydroxy-3-polyprenylbenzoate => 2-Polyprenylphenol. 2-Polyprenylphenol + CO2 <=> 4-Hydroxy-3-polyprenylbenzoate (R04985, EC 4.1.1.98). Catalysed by 4-hydroxy-3-polyprenylbenzoate decarboxylase: BVH74_06370; flavin prenyltransferase: BVH74_09100.
Step 4: 2-Polyprenylphenol => 2-Polyprenyl-6-hydroxyphenol. 2-Polyprenylphenol + NADPH + H+ + Oxygen <=> 2-Polyprenyl-6-hydroxyphenol + NADP+ + H2O (R08768, EC 1.14.13.240). Catalysed by 2-polyprenylphenol 6-hydroxylase: BVH74_07360.
Step 5: 2-Polyprenyl-6-hydroxyphenol => 2-Polyprenyl-6-methoxyphenol. 2-Polyprenyl-6-hydroxyphenol + S-Adenosyl-L-methionine <=> 2-Polyprenyl-6-methoxyphenol + S-Adenosyl-L-homocysteine (R08769, EC 2.1.1.222). Catalysed by 2-polyprenyl-6-hydroxyphenyl methylase / 3-demethylubiquinone-9 3-methyltransferase: BVH74_10760.
Step 6: 2-Polyprenyl-6-methoxyphenol => 2-Methoxy-6-all-trans-polyprenyl-1,4-benzoquinol. 2-Polyprenyl-6-methoxyphenol + Oxygen <=> 2-Methoxy-6-all-trans-polyprenyl-1,4-benzoquinol + H2O (R12658, EC 1.14.13.-). Catalysed by 2-octaprenyl-6-methoxyphenol hydroxylase: BVH74_07355.
Step 7: 2-Methoxy-6-all-trans-polyprenyl-1,4-benzoquinol => 5-Methoxy-2-methyl-3-(all-trans-polyprenyl)benzene-1,4-diol. S-Adenosyl-L-methionine + 2-Methoxy-6-all-trans-polyprenyl-1,4-benzoquinol <=> S-Adenosyl-L-homocysteine + 5-Methoxy-2-methyl-3-(all-trans-polyprenyl)benzene-1,4-diol (R09737, EC 2.1.1.201). Catalysed by demethylmenaquinone methyltransferase / 2-methoxy-6-polyprenyl-1,4-benzoquinol methylase: BVH74_03650.
Step 8: 5-Methoxy-2-methyl-3-(all-trans-polyprenyl)benzene-1,4-diol => 3-Demethylubiquinol. 5-Methoxy-2-methyl-3-(all-trans-polyprenyl)benzene-1,4-diol + Reduced acceptor + Oxygen <=> 3-Demethylubiquinol + Acceptor + H2O (R12067, EC 1.14.99.60). Catalysed by 3-demethoxyubiquinol 3-hydroxylase: BVH74_02960.
Step 9: 3-Demethylubiquinol => Ubiquinol. S-Adenosyl-L-methionine + 3-Demethylubiquinol <=> S-Adenosyl-L-homocysteine + Ubiquinol (R12657, EC 2.1.1.64). Catalysed by 2-polyprenyl-6-hydroxyphenyl methylase / 3-demethylubiquinone-9 3-methyltransferase: BVH74_10760.

## Further reactions
* Demethylmenaquinol => Menaquinol. Demethylmenaquinol + S-Adenosyl-L-methionine <=> Menaquinol + S-Adenosyl-L-homocysteine (R09736, EC 2.1.1.163). Catalysed by demethylmenaquinone methyltransferase / 2-methoxy-6-polyprenyl-1,4-benzoquinol methylase: BVH74_03650.
* Phylloquinone => Phylloquinol. Phylloquinone + NADH + H+ <=> Phylloquinol + NAD+ (R03816, EC 1.6.5.2). Catalysed by NAD(P)H dehydrogenase (quinone): BVH74_02015, BVH74_09925, BVH74_13375.
* Links 2-Polyprenyl-3-methyl-6-methoxy-1,4-benzoquinone and 2-Polyprenyl-3-methyl-5-hydroxy-6-methoxy-1,4-benzoquinone. 2-Polyprenyl-3-methyl-6-methoxy-1,4-benzoquinone + Reduced acceptor + Oxygen <=> 2-Polyprenyl-3-methyl-5-hydroxy-6-methoxy-1,4-benzoquinone + Acceptor + H2O (R08775, EC 1.14.13.-). Catalysed by 3-demethoxyubiquinol 3-hydroxylase: BVH74_02960.
* Menaquinone => Menaquinol. Menaquinone + H+ + NADH <=> Menaquinol + NAD+ (R02964, EC 1.6.5.2). Catalysed by NAD(P)H dehydrogenase (quinone): BVH74_02015, BVH74_09925, BVH74_13375.
* 4-Hydroxybenzoyl-CoA => 4-Hydroxybenzoate. 4-Hydroxybenzoyl-CoA + H2O <=> 4-Hydroxybenzoate + CoA (R01301, EC 3.1.2.23). Catalysed by 4-hydroxybenzoyl-CoA thioesterase: BVH74_10005.
* 2-Polyprenyl-6-methoxyphenol + Oxygen <=> 2-Polyprenyl-6-methoxy-1,4-benzoquinone + H2O (R08773, EC 1.14.13.-). Catalysed by 2-octaprenyl-6-methoxyphenol hydroxylase: BVH74_07355.
* 2-Polyprenyl-6-methoxy-1,4-benzoquinone + S-Adenosyl-L-methionine <=> 2-Polyprenyl-3-methyl-6-methoxy-1,4-benzoquinone + S-Adenosyl-L-homocysteine (R08774). Catalysed by demethylmenaquinone methyltransferase / 2-methoxy-6-polyprenyl-1,4-benzoquinol methylase: BVH74_03650.

## Compounds on the reference map, across all species
L-Tyrosine; 4-Hydroxybenzoate; p-Coumaroyl-CoA; Chorismate; Geranyl diphosphate; Geranylgeranyl diphosphate; Ubiquinol; trans-Cinnamate; Homogentisate; 4-Coumarate; Menaquinone; Isochorismate; 3-(4-Hydroxyphenyl)pyruvate; Phylloquinone; alpha-Tocopherol; gamma-Tocopherol; 2-Succinylbenzoate; 4-Hydroxybenzoyl-CoA; 2-Succinylbenzoyl-CoA; Phylloquinol; 1,4-Dihydroxy-2-naphthoate; (R)-3-(4-Hydroxyphenyl)lactate; 4-(beta-D-Glucosyloxy)benzoate; all-trans-Nonaprenyl diphosphate; Phytyl diphosphate; 2-Polyprenylphenol; (1R,6R)-6-Hydroxy-2-succinylcyclohexa-2,4-diene-1-carboxylate; Menaquinol; all-trans-Polyprenyl diphosphate; 4-Hydroxy-3-polyprenylbenzoate; Vitamin K1 epoxide; Spirodilactone; Geranylhydroquinone; 2-Phytyl-1,4-naphthoquinone; delta-Tocopherol; beta-Tocopherol; alpha-Tocotrienol; beta-Tocotrienol; gamma-Tocotrienol; delta-Tocotrienol; 1,4-Dihydroxy-2-naphthoyl-CoA; 2-Methyl-6-phytylquinol; 2,3-Dimethyl-5-phytylquinol; 2-Succinyl-5-enolpyruvyl-6-hydroxy-3-cyclohexene-1-carboxylate; Plastoquinol-9; Futalosine; Dehypoxanthine futalosine; Cyclic dehypoxanthine futalosine; 1,4-Dihydroxy-6-naphthoate; Shikonin; 2-Polyprenyl-6-hydroxyphenol; 2-Polyprenyl-6-methoxyphenol; 3,4-Dihydroxy-5-polyprenylbenzoate; 3-Methoxy-4-hydroxy-5-polyprenylbenzoate; 2-Methyl-6-solanyl-1,4-benzoquinol; Geranyl-hydroxybenzoate; 3''-Hydroxy-geranylhydroquinone; Deoxyshikonin; Dihydroechinofuran; Dihydroshikonofuran; Demethylmenaquinol; 2-Methoxy-6-all-trans-polyprenyl-1,4-benzoquinol; 5-Methoxy-2-methyl-3-(all-trans-polyprenyl)benzene-1,4-diol; 2,3-Epoxymenaquinone; 6-Geranylgeranyl-2-methylbenzene-1,4-diol; 6-Geranylgeranyl-2,3-dimethylbenzene-1,4-diol; 3-[(1-Carboxyvinyl)oxy]benzoate; 6-Amino-6-deoxyfutalosine; Demethylphylloquinol; 3-Demethylubiquinol; 2-Carboxy-1,4-naphthoquinone

## Modules complete in this genome
* Ubiquinone biosynthesis, prokaryotes, chorismate (+ polyprenyl-PP) => ubiquinol (M00117)

## Related pathways
* Oxidative phosphorylation; Phenylalanine, tyrosine and tryptophan biosynthesis; Terpenoid backbone biosynthesis
